Coenzyme A biosynthesis in Atlantibacter hermannii NBRC 105704

Class: Cofactor biosynthesis. Proteins placed by automatic annotation (unreviewed entries).

Sub-pathway: CoA from (R)-pantothenate
Step 1 of 5: pantothenate kinase (EC 2.7.1.33). Genes: coaA (EH105704_34_00030, H5V835)
  (R)-pantothenate + ATP = (R)-4'-phosphopantothenate + ADP + H(+) [RHEA:16373]
Step 3 of 5: phosphopantothenoylcysteine decarboxylase (EC 4.1.1.36); phosphopantothenate--cysteine ligase (CTP) (EC 6.3.2.5). Genes: coaBC (EH105704_08_00750, H5V3Y9)
  N-[(R)-4-phosphopantothenoyl]-L-cysteine + H(+) = (R)-4'-phosphopantetheine + CO2 [RHEA:16793]
  (R)-4'-phosphopantothenate + L-cysteine + CTP = N-[(R)-4-phosphopantothenoyl]-L-cysteine + CMP + diphosphate + H(+) [RHEA:19397]
Step 4 of 5: pantetheine-phosphate adenylyltransferase (EC 2.7.7.3). Genes: coaD (EH105704_08_00800, H5V3Z4)
  (R)-4'-phosphopantetheine + ATP + H(+) = 3'-dephospho-CoA + diphosphate [RHEA:19801]
Step 5 of 5: dephospho-CoA kinase (EC 2.7.1.24). Genes: coaE (EH105704_09_00130, H5V480)
  3'-dephospho-CoA + ATP = ADP + CoA + H(+) [RHEA:18245]
